# D-Amino acid metabolism - Thalassococcus sp. S3
KEGG pathway thaa00470
Organism: Thalassococcus sp. S3 (Prokaryotes > Bacteria > Alphaproteobacteria > Thalassococcus)
Projected from a reference pathway through KEGG orthologs, so not all of it need apply to this organism.
Class: Metabolism > Metabolism of other amino acids

## Reactions
* 2,5-Dioxopentanoate => 2-Oxoglutarate. 2,5-Dioxopentanoate + NADP+ + H2O <=> 2-Oxoglutarate + NADPH + H+ (R00264, EC 1.2.1.26). Catalysed by 2,5-dioxopentanoate dehydrogenase: CFI11_19990.
* D-Arginine => 5-Guanidino-2-oxopentanoate. D-Arginine + Acceptor + H2O <=> 5-Guanidino-2-oxopentanoate + Ammonia + Reduced acceptor (R11018, EC 1.4.99.6). Catalysed by D-arginine dehydrogenase: CFI11_17865.
* D-Ornithine <=> 5-Amino-2-oxopentanoic acid. D-Ornithine + 2-Oxo acid <=> 5-Amino-2-oxopentanoic acid + D-Amino acid (R02459, EC 2.6.1.21). Catalysed by D-alanine transaminase: CFI11_04085.
* D-Arginine <=> 5-Guanidino-2-oxopentanoate. D-Arginine + 2-Oxo acid <=> 5-Guanidino-2-oxopentanoate + D-Amino acid (R02924, EC 2.6.1.21). Catalysed by D-alanine transaminase: CFI11_04085.
* L-Alanine <=> D-Alanine (R00401, EC 5.1.1.1). Catalysed by alanine racemase: alr (CFI11_09205).
* D-Alanine <=> Pyruvate. D-Alanine + 2-Oxoglutarate <=> Pyruvate + D-Glutamate (R01148, EC 2.6.1.21). Catalysed by D-alanine transaminase: CFI11_04085.
* D-Alanine => D-Alanyl-D-alanine. ATP + 2 D-Alanine <=> ADP + Orthophosphate + D-Alanyl-D-alanine (R01150, EC 6.3.2.4). Catalysed by D-alanine-D-alanine ligase: CFI11_08490.
* D-Alanine <=> Pyruvate. D-Amino acid + Pyruvate <=> 2-Oxo acid + D-Alanine (R01344, EC 2.6.1.21). Catalysed by D-alanine transaminase: CFI11_04085.
* D-Alanine => O-D-Alanyl-poly(ribitol phosphate). ATP + D-Alanine + Poly(ribitol phosphate) <=> AMP + Diphosphate + O-D-Alanyl-poly(ribitol phosphate) (R02718, EC 6.1.1.13). Catalysed by D-alanine--poly(phosphoribitol) ligase subunit 1: CFI11_00375, CFI11_00385.
* L-Aspartate <=> D-Aspartate (R00491, EC 5.1.1.13). Catalysed by aspartate racemase: CFI11_07290.
* D-Glutamine => D-Glutamate. D-Glutamine + H2O <=> D-Glutamate + Ammonia (R01579, EC 3.5.1.2). Catalysed by phosphoribosylformylglycinamidine synthase subunit PurQ / glutaminase: CFI11_12820.
* D-Glutamate => UDP-N-acetylmuramoyl-L-alanyl-D-glutamate. ATP + UDP-N-acetylmuramoyl-L-alanine + D-Glutamate <=> ADP + Orthophosphate + UDP-N-acetylmuramoyl-L-alanyl-D-glutamate (R02783, EC 6.3.2.9). Catalysed by UDP-N-acetylmuramoylalanine--D-glutamate ligase: CFI11_08455.
* D-Glutamate => N-Acetyl-D-glutamate. D-Glutamate + Acetyl-CoA <=> N-Acetyl-D-glutamate + CoA (R13096, EC 2.3.1.-). Catalysed by D-glutamate N-acetyltransferase: CFI11_04075.
* N-Acetyl-D-glutamate <=> N-Acetyl-L-glutamate (R13097, EC 5.1.1.25). Catalysed by L-Ala-D/L-Glu epimerase / N-acetyl-D-glutamate racemase: CFI11_04080.
* L-Glutamate <=> D-Glutamate (R00260, EC 5.1.1.3). Catalysed by glutamate racemase: murI (CFI11_13430).
* D-Phenylalanine <=> Phenylpyruvate. D-Phenylalanine + 2-Oxoglutarate <=> Phenylpyruvate + D-Glutamate (R01582, EC 2.6.1.21). Catalysed by D-alanine transaminase: CFI11_04085.
* LL-2,6-Diaminoheptanedioate <=> meso-2,6-Diaminoheptanedioate (R02735, EC 5.1.1.7). Catalysed by diaminopimelate epimerase: CFI11_22840.
* meso-2,6-Diaminoheptanedioate => L-Lysine. meso-2,6-Diaminoheptanedioate <=> L-Lysine + CO2 (R00451, EC 4.1.1.20). Catalysed by diaminopimelate decarboxylase: CFI11_00350, CFI11_01490, lysA (CFI11_04245).
* D-Lysine => 6-Amino-2-oxohexanoate. D-Lysine + 2-Oxo acid <=> 6-Amino-2-oxohexanoate + D-Amino acid (R02851, EC 2.6.1.21). Catalysed by D-alanine transaminase: CFI11_04085.
